Diterpenoid biosynthesis - Erythranthe guttata (spotted monkey flower)
KEGG pathway egt00904
Organism: Erythranthe guttata (spotted monkey flower) (Eukaryotes > Plants > Eudicots > Lopseed family)
The steps and any description are KEGG's general ones. This genome's genes are matched to them by orthology.
Class: Metabolism > Metabolism of terpenoids and polyketides

## Gibberellin A12 biosynthesis, plants, GAPP => GA12 (module M00927, complete in this genome)
1) Geranylgeranyl diphosphate <=> ent-Copalyl diphosphate (R02068, EC 5.5.1.13). Catalysed by ent-copalyl diphosphate synthase: 105953222, 105954081, 105954116, 105954117, 105975169, 105975177, 105975321, 105975322.
2) ent-Copalyl diphosphate => ent-Kaurene. ent-Copalyl diphosphate <=> ent-Kaurene + Diphosphate (R05092, EC 4.2.3.19). Catalysed by ent-kaurene synthase: 105968700, GA2 (105968701), 105971074.
3) ent-Kaurene => Kaur-16-en-18-ol. ent-Kaurene + [Reduced NADPH---hemoprotein reductase] + Oxygen <=> Kaur-16-en-18-ol + [Oxidized NADPH---hemoprotein reductase] + H2O (R06291, EC 1.14.14.86). Catalysed by ent-kaurene oxidase: GA3 (105965462).
4) Kaur-16-en-18-ol => Kaur-16-en-18-al. Kaur-16-en-18-ol + [Reduced NADPH---hemoprotein reductase] + Oxygen <=> Kaur-16-en-18-al + [Oxidized NADPH---hemoprotein reductase] + 2 H2O (R06292, EC 1.14.14.86). Catalysed by ent-kaurene oxidase: GA3.
5) Kaur-16-en-18-al => Kaur-16-en-18-oic acid. Kaur-16-en-18-al + [Reduced NADPH---hemoprotein reductase] + Oxygen <=> Kaur-16-en-18-oic acid + [Oxidized NADPH---hemoprotein reductase] + H2O (R06293, EC 1.14.14.86). Catalysed by ent-kaurene oxidase: GA3.
6) Kaur-16-en-18-oic acid => ent-7alpha-Hydroxykaur-16-en-19-oic acid. Kaur-16-en-18-oic acid + [Reduced NADPH---hemoprotein reductase] + Oxygen <=> ent-7alpha-Hydroxykaur-16-en-19-oic acid + [Oxidized NADPH---hemoprotein reductase] + H2O (R06294, EC 1.14.14.107). Catalysed by ent-kaurenoic acid monooxygenase: 105954785, 105952437.
7) ent-7alpha-Hydroxykaur-16-en-19-oic acid => Gibberellin A12 aldehyde. ent-7alpha-Hydroxykaur-16-en-19-oic acid + [Reduced NADPH---hemoprotein reductase] + Oxygen <=> Gibberellin A12 aldehyde + [Oxidized NADPH---hemoprotein reductase] + 2 H2O (R06295, EC 1.14.14.107). Catalysed by ent-kaurenoic acid monooxygenase: 105954785, 105952437.
8) Gibberellin A12 aldehyde => Gibberellin A12. Gibberellin A12 aldehyde + [Reduced NADPH---hemoprotein reductase] + Oxygen <=> Gibberellin A12 + [Oxidized NADPH---hemoprotein reductase] + H2O (R06297, EC 1.14.14.107). Catalysed by ent-kaurenoic acid monooxygenase: 105954785, 105952437.

## Gibberellin A4/A1 biosynthesis, plants, GA12/GA53 => GA4/GA1 (module M00928, complete in this genome)
1) Gibberellin A12 => Gibberellin A15 open lactone. Gibberellin A12 + 2-Oxoglutarate + Oxygen <=> Gibberellin A15 open lactone + Succinate + CO2 (R06322, EC 1.14.11.12). Catalysed by gibberellin-44 dioxygenase: 105971674, 105959881, 105974367, GA20OX2 (105977706).
2) Gibberellin A15 open lactone => Gibberellin A24. Gibberellin A15 open lactone + 2-Oxoglutarate + Oxygen <=> Gibberellin A24 + Succinate + CO2 + H2O (R06323, EC 1.14.11.12). Catalysed by gibberellin-44 dioxygenase: 105971674, 105959881, 105974367, GA20OX2.
3) Gibberellin A24 => Gibberellin A9. Gibberellin A24 <=> Gibberellin A9 + CO2 (R06326, EC 1.14.11.12). Catalysed by gibberellin-44 dioxygenase: 105971674, 105959881, 105974367, GA20OX2.
4) Gibberellin A9 => Gibberellin A4. Gibberellin A9 + 2-Oxoglutarate + Oxygen <=> Gibberellin A4 + Succinate + CO2 (R06336, EC 1.14.11.15). Catalysed by gibberellin 3beta-dioxygenase: 105975145, GA3OX2 (105975552).
5) New starting compound: Gibberellin A53 => Gibberellin A44 diacid. Gibberellin A53 + 2-Oxoglutarate + Oxygen <=> Gibberellin A44 diacid + Succinate + CO2 (R05097, EC 1.14.11.12). Catalysed by gibberellin-44 dioxygenase: 105971674, 105959881, 105974367, GA20OX2.
6) Gibberellin A44 diacid => Gibberellin A19. Gibberellin A44 diacid + 2-Oxoglutarate + Oxygen <=> Gibberellin A19 + Succinate + CO2 + H2O (R03806, EC 1.14.11.12). Catalysed by gibberellin-44 dioxygenase: 105971674, 105959881, 105974367, GA20OX2.
7) Gibberellin A19 => Gibberellin A20. Gibberellin A19 + 2 2-Oxoglutarate + 2 Oxygen <=> Gibberellin A20 + 3 CO2 + 2 Succinate + H2O (R03807, EC 1.14.11.12). Catalysed by gibberellin-44 dioxygenase: 105971674, 105959881, 105974367, GA20OX2.
8) Gibberellin A20 => Gibberellin A1. Gibberellin A20 + 2-Oxoglutarate + Oxygen <=> Gibberellin A1 + Succinate + CO2 (R03009, EC 1.14.11.15). Catalysed by gibberellin 3beta-dioxygenase: 105975145, GA3OX2.

## Further reactions
  Abieta-8,11,13-triene => Ferruginol. Abieta-8,11,13-triene + [Reduced NADPH---hemoprotein reductase] + Oxygen <=> Ferruginol + [Oxidized NADPH---hemoprotein reductase] + H2O (R12652, EC 1.14.14.175). Catalysed by ferruginol synthase: 105959240, 105975178.
  ent-7alpha-Hydroxykaur-16-en-19-oic acid => 6beta,7beta-Dihydroxykaurenoic acid. ent-7alpha-Hydroxykaur-16-en-19-oic acid + [Reduced NADPH---hemoprotein reductase] + Oxygen <=> 6beta,7beta-Dihydroxykaurenoic acid + [Oxidized NADPH---hemoprotein reductase] + H2O (R06296, EC 1.14.14.107). Catalysed by ent-kaurenoic acid monooxygenase: 105954785, 105952437.
  Gibberellin A4 => Gibberellin A34. Gibberellin A4 + 2-Oxoglutarate + Oxygen <=> Gibberellin A34 + Succinate + CO2 (R06338, EC 1.14.11.13). Catalysed by gibberellin 2beta-dioxygenase: 105962250, 105955324, 105967342, 105970469, 105962438, 105962468, 105962470, 105962824, 105951363, 105966005, 105958147.
  Gibberellin A34 <=> Gibberellin A34-catabolite (R06342, EC 1.14.11.13). Catalysed by gibberellin 2beta-dioxygenase: 105962250, 105955324, 105967342, 105970469, 105962438, 105962468, 105962470, 105962824, 105951363, 105966005, 105958147.
  Gibberellin A1 => Gibberellin A8. Gibberellin A1 + 2-Oxoglutarate + Oxygen <=> Gibberellin A8 + Succinate + CO2 (R03008, EC 1.14.11.13). Catalysed by gibberellin 2beta-dioxygenase: 105962250, 105955324, 105967342, 105970469, 105962438, 105962468, 105962470, 105962824, 105951363, 105966005, 105958147.
  Gibberellin A8 <=> Gibberellin A8-catabolite (R06345, EC 1.14.11.13). Catalysed by gibberellin 2beta-dioxygenase: 105962250, 105955324, 105967342, 105970469, 105962438, 105962468, 105962470, 105962824, 105951363, 105966005, 105958147.
  Gibberellin A20 => Gibberellin A29. Gibberellin A20 + 2-Oxoglutarate + Oxygen <=> Gibberellin A29 + Succinate + CO2 (R03809, EC 1.14.11.13). Catalysed by gibberellin 2beta-dioxygenase: 105962250, 105955324, 105967342, 105970469, 105962438, 105962468, 105962470, 105962824, 105951363, 105966005, 105958147.
  Gibberellin A29 <=> Gibberellin A29-catabolite (R06344, EC 1.14.11.13). Catalysed by gibberellin 2beta-dioxygenase: 105962250, 105955324, 105967342, 105970469, 105962438, 105962468, 105962470, 105962824, 105951363, 105966005, 105958147.
  Gibberellin A9 => Gibberellin A51. Gibberellin A9 + 2-Oxoglutarate + Oxygen <=> Gibberellin A51 + Succinate + CO2 (R06337, EC 1.14.11.13). Catalysed by gibberellin 2beta-dioxygenase: 105962250, 105955324, 105967342, 105970469, 105962438, 105962468, 105962470, 105962824, 105951363, 105966005, 105958147.
  Gibberellin A51 <=> Gibberellin A51-catabolite (R06343, EC 1.14.11.13). Catalysed by gibberellin 2beta-dioxygenase: 105962250, 105955324, 105967342, 105970469, 105962438, 105962468, 105962470, 105962824, 105951363, 105966005, 105958147.

## Modules complete in this genome
  Gibberellin A12 biosynthesis, plants, GAPP => GA12 (M00927)
  Gibberellin A4/A1 biosynthesis, plants, GA12/GA53 => GA4/GA1 (M00928)
